Organism: Pedobacter frigidisoli. Proteins placed by automatic annotation (unreviewed entries).

Other members. Genes: treZ (EZ449_11345, A0A4R0NZW5)

Pathway: trehalose biosynthesis (glycan biosynthesis) in Pedobacter frigidisoli.
